Lipid metabolism > fatty acid biosynthesis > acetyl-CoA carboxylation
Oropetium thomaeum, MapMan bin assignment (PLAZA 5.0)

Identifier: 5.1.3
Parent bin: Lipid metabolism > fatty acid biosynthesis
Child terms with annotated genes: Lipid metabolism > fatty acid biosynthesis > acetyl-CoA carboxylation > monomeric acetyl-CoA carboxylase (2)

Lipid metabolism > fatty acid biosynthesis > acetyl-CoA carboxylation > monomeric acetyl-CoA carboxylase (2):
Ot_Chr7_gn38235, Ot_Chr1_g21075
